MapMan bin: External stimuli response > toxic compounds > arsenic > glutathione-mediated detoxification > phytochelatin synthase (PCS)
Species: Ceratophyllum demersum
Database: MapMan bin assignment (PLAZA 5.0)
Identifier: 26.7.2.3.1
Parent bin: External stimuli response > toxic compounds > arsenic > glutathione-mediated detoxification

Genes assigned to this bin (1):
- CDE08G0378
